A KEGG organism pathway
Organism: Corynebacterium mustelae (Prokaryotes > Bacteria > Actinomycetota > Corynebacterium)
Genes are placed on KEGG's reference pathway by orthology. The organism may not use every step.

Reactions
* L-Asparagine => L-Aspartate. L-Asparagine + H2O <=> L-Aspartate + Ammonia (R00485, EC 3.5.1.1). Catalysed by L-asparaginase: CMUST_10545.
* Glycine <=> L-Serine. 5,10-Methylenetetrahydrofolate + Glycine + H2O <=> Tetrahydrofolate + L-Serine (R00945, EC 2.1.2.1). Catalysed by glycine hydroxymethyltransferase: glyA (CMUST_05560).

The pathway described above: Cyanoamino acid metabolism - Corynebacterium mustelae
KEGG pathway cmv00460
Class: Metabolism > Metabolism of other amino acids
